Pathway: Carbapenem biosynthesis - Sulfitobacter dubius
KEGG pathway sdub00332
Organism: Sulfitobacter dubius (Prokaryotes > Bacteria > Alphaproteobacteria > Sulfitobacter)
Projected from a reference pathway through KEGG orthologs, so not all of it need apply to this organism.
Only part of this genome's gene assignments is listed here.
Class: Metabolism > Biosynthesis of other secondary metabolites

[Reactions]
* L-Glutamate => L-Glutamyl 5-phosphate. ATP + L-Glutamate <=> ADP + L-Glutamyl 5-phosphate (R00239, EC 2.7.2.11). Catalysed by glutamate 5-kinase: proB (R1T39_03220).
